Organism: Davidia involucrata
Source: MapMan bin assignment (PLAZA 5.0)

Genes assigned to this bin (6):
Dinv04380, Dinv11871, Dinv33835, Dinv34935, Dinv35785, Dinv37312

MapMan bin: RNA biosynthesis > RNA polymerase II-dependent transcription > transcription co-activation > TFIId complex > component TAF8
Identifier: 15.3.4.2.6
Parent bin: RNA biosynthesis > RNA polymerase II-dependent transcription > transcription co-activation > TFIId complex
